AMP biosynthesis via salvage pathway in Larkinella rosea

Class: Purine metabolism. Proteins placed by automatic annotation (unreviewed entries).

Sub-pathway: AMP from ADP
Step 1 of 1: adenylate kinase (EC 2.7.4.3). Genes: adk (EHT25_11020, A0A3P1BSG7)
  AMP + ATP = 2 ADP [RHEA:12973]
